Tyrosine metabolism in Xanthomonas oryzae pv oryzae PXO99A
Subsystem of EMBL GEMs Xanthomonas oryzae pv oryzae PXO99A, a genome-scale metabolic model of Xanthomonas oryzae pv oryzae PXO99A. It holds 6 reactions and 6 genes.
The model file names no subsystems; reactions are grouped by the subsystem or pathway that their identifiers have in BiGG, VMH, KEGG or MetaCyc, so a group may be only a fragment of its pathway.

1. 4 Hydroxyphenylpyruvateoxygen oxidoreductase (34HPPOR), EC 1.13.11.27
   3-(4-Hydroxyphenyl)pyruvate + O2 → CO2 + Homogentisate  (cytosol)
   Genes: WP_011409529.1

2. Homogentisateoxygen 1 2 oxidoreductase  decyclizing (HGNTOR), EC 1.13.11.5
   O2 + Homogentisate → H+ + 4 Maleylacetoacetate  (cytosol)
   Genes: WP_011409528.1

3. Maleylacetoacetate isomerase (MACACI), EC 5.2.1.2
   4 Maleylacetoacetate → 4 Fumarylacetoacetate  (cytosol)
   Genes: WP_012446110.1

4. Fumarylacetoacetase (FUMAC), EC 3.7.1.2
   H2O + 4 Fumarylacetoacetate → Acetoacetate + Fumarate + H+  (cytosol)

5. 2-hydroxyhepta-2,4-diene-1,7-dioate isomerase (HHDDI)
   2-Hydroxyhepta-2-4-dienedioate ⇌ 2-Oxohept-3-ene-1,7-dioate  (cytosol)
   Genes: WP_011259859.1 or WP_011260808.1

6. 2-oxo-hept-3-ene-1,7-dioate hydratase (OHEDH), EC 4.2.1.-
   H2O + 2-Oxohept-3-ene-1,7-dioate → 2,4-Dihydroxyhept-2-enedioate  (cytosol)
   Genes: WP_048488826.1